Pathway: Novobiocin biosynthesis - Celeribacter ethanolicus
KEGG pathway ceh00401
Organism: Celeribacter ethanolicus (Prokaryotes > Bacteria > Alphaproteobacteria > Celeribacter)
Genes are placed on KEGG's reference pathway by orthology. The organism may not use every step.
Class: Metabolism > Biosynthesis of other secondary metabolites

Reactions:
- L-Tyrosine <=> 3-(4-Hydroxyphenyl)pyruvate. L-Tyrosine + 2-Oxoglutarate <=> 3-(4-Hydroxyphenyl)pyruvate + L-Glutamate (R00734, EC 2.6.1.1, 2.6.1.9). Catalysed by aspartate aminotransferase: CEW89_08155; aspartate aminotransferase: CEW89_14540; histidinol-phosphate aminotransferase: CEW89_08270, CEW89_09315.
- Prephenate => 3-(4-Hydroxyphenyl)pyruvate. Prephenate + NAD+ <=> 3-(4-Hydroxyphenyl)pyruvate + CO2 + NADH + H+ (R01728, EC 1.3.1.12). Catalysed by cyclohexadieny/prephenate dehydrogenase: CEW89_09310.
